choline biosynthesis I

Organism: Kalanchoe laxiflora
Source: KlaxifloraCyc enzyme list, placed on PMN pathways by enzyme name (computationally predicted pathway/genome database)

Identifier: PWY-3385
Pathway class: Choline Biosynthesis
Part of: superpathway of choline biosynthesis
Linked pathways: phosphocholine -> choline biosynthesis III; choline -> glycine betaine biosynthesis III (plants)
Evidence in the reference record: computational
References: PMID 7748903

Summary (from the reference record of this pathway):
General information: Choline is a fundamental metabolite in plants because of its contribution to the synthesis of the membrane phospholipid phosphatidylcholine, which accounts for 40 to 60% of lipids in non-plastid plant membranes [PMID 12215503]. Choline is also a precursor for the formation of glycine betaine (glycine betaine biosynthesis III (plants)) in certain plants such as spinach, where this osmoprotectant is accumulated and confers also tolerance to salinity, drought, and other environmental stresses. In addition choline has been recognized as an essential nutrient for humans [PMID 11481443]. The choline biosynthetic pathway enables plants to decouple choline synthesis from lipid metabolism (Kennedy pathway - diacylglycerol and triacylglycerol biosynthesis) and provides them with the metabolic flexibility to adapt to environmental conditions where large and variable amounts of choline are beneficial for survival [PMID 11461929]. Pathway information: The first step in choline biosynthesis is the direct decarboxylation of serine to ethanolamine [PMID 11461929], which is catalyzed by a serine decarboxylase unique to plants [PMID 14634155]. Ethanolamine is widely recognized as the entrance compound to choline biosynthesis. The synthesis of choline from ethanolamine may take place at three parallel pathways, where three consecutive N-methylation steps are carried out either on free bases, phospho-bases, or phosphatidyl-bases [PMID 11481443]. Although choline biosynthesis accommodates different pathways in plants, most of them share the enzymatic step forming phosphoethanolamine. The N-methylation, catalyzed by the phosphoethanolamine N-methyltransferase (PEAMT), is considered to be the committing step exerting a major control over flux throughout the pathway. It has been demonstrated that the PEAMT of spinach catalyzes all three N-methylations necessary to yield phosphocholine. The confirmed intermediates of this pathway have been determined as monomethyl- and dimethylphosphoethanolamine [PMID 10799484]. However, Weretilnyk and coworkers [PMID 12228655] argued that the N-methylation of those three steps may be exercised by two different enzymes as they found a different behavior of the enzyme(s) in response to different light settings. The pathway displayed (methylation pathway) represents the main biosynthetic route as found in the chenopods family. The N-methylation may also occur species-specific on the free-base level or the phosphatidyl-base level as shown for soybean, castor bean and barley. Consequently, it has been assumed that the reactions embedded in the nucleotide and methylation pathways may be two characteristics of one overall phosphoaminoalcohol pathway for the formation of phosphatidylcholine in plants. The further metabolic fate of phosphocholine is also species-specific. Phosphocholine can either be directly dephosphorylated to release choline as observed in spinach [PMID 12232019] or incorporated into phosphatidylcholine with the subsequent release of choline, as in tobacco [PMID 10806254]. It has also been suggested that the hydrolization of sinapine yielding sinapic acid and cholin (sinapate ester biosynthesis) may contribute to the content of free choline in plants. The biosynthesis of choline appears to be regulated by a feedback response of phosphocholine inhibiting its own synthesis by decreasing N-methyltransferase (PEAMT) activities involved in the pathway [PMID 10799484]. Pre-growth of carrot and soybean suspension cells as well as Lemna paucicostata in choline enriched culture medium caused a significant decrease of methylated derivatives of phosphoethanolamine. In contrast, the activity of PEAMT was considerably increased when plants were exposed to salt stress [PMID 10799484] [PMID 12232019], which is consistent with the high demand for choline as osmoprotectant precursor in such plants.

Reaction steps:
1. H+ + L-serine => ethanolamine + CO2 (EC 4.1.1; RXN-5641)
   no enzyme is linked to this step in the database
2. ethanolamine + ATP => H+ + O-phosphoethanolamine + ADP (EC 2.7.1.82; ETHANOLAMINE-KINASE-RXN)
   enzyme: ethanolamine kinase, encoded by Kalax.0045s0127, Kalax.0830s0005, Kalax.0435s0032, Kalax.0032s0146, Kalax.0468s0006, Kalax.0334s0032, Kalax.0394s0005, Kalax.1275s0001, Kalax.0508s0015, Kalax.0210s0046, Kalax.0845s0006, Kalax.0210s0040, Kalax.0272s0011
3. S-adenosyl-L-methionine + O-phosphoethanolamine => H+ + S-adenosyl-L-homocysteine + N-methylethanolamine phosphate (EC 2.1.1.103; 2.1.1.103-RXN)
   enzyme: phosphoethanolamine N-methyltransferase, encoded by Kalax.1283s0006, Kalax.0002s0174, Kalax.0144s0017, Kalax.0823s0002, Kalax.0725s0015, Kalax.0725s0016, Kalax.0278s0008, Kalax.0945s0007, Kalax.0343s0020, Kalax.1339s0001, Kalax.0055s0049, Kalax.0211s0030, Kalax.0048s0095, Kalax.0598s0024, Kalax.0659s0001
4. S-adenosyl-L-methionine + N-methylethanolamine phosphate => H+ + N-dimethylethanolamine phosphate + S-adenosyl-L-homocysteine (EC 2.1.1.103; RXN-5642)
   no enzyme is linked to this step in the database
5. S-adenosyl-L-methionine + N-dimethylethanolamine phosphate => H+ + phosphocholine + S-adenosyl-L-homocysteine (EC 2.1.1.103; RXN-5643)
   no enzyme is linked to this step in the database
6. phosphocholine + H2O => choline + phosphate (EC 3.1.3.75; RXN-5647; location: periplasm (sensu Gram-negative Bacteria))
   enzyme: phosphocholine phosphatase, encoded by Kalax.1353s0005, Kalax.0144s0035, Kalax.0266s0019, Kalax.0266s0020, Kalax.0266s0021, Kalax.0242s0015, Kalax.0025s0066, Kalax.0353s0027

Genes (36): Kalax.0045s0127, Kalax.0830s0005, Kalax.0435s0032, Kalax.0032s0146, Kalax.0468s0006, Kalax.0334s0032, Kalax.0394s0005, Kalax.1275s0001, Kalax.0508s0015, Kalax.0210s0046, Kalax.0845s0006, Kalax.0210s0040, Kalax.0272s0011, Kalax.1283s0006, Kalax.0002s0174, Kalax.0144s0017, Kalax.0823s0002, Kalax.0725s0015, Kalax.0725s0016, Kalax.0278s0008, Kalax.0945s0007, Kalax.0343s0020, Kalax.1339s0001, Kalax.0055s0049, Kalax.0211s0030, Kalax.0048s0095, Kalax.0598s0024, Kalax.0659s0001, Kalax.1353s0005, Kalax.0144s0035, Kalax.0266s0019, Kalax.0266s0020, Kalax.0266s0021, Kalax.0242s0015, Kalax.0025s0066, Kalax.0353s0027
